# Protein biosynthesis > organelle machinery > plastidial ribosome > large ribosomal subunit proteome > component psRPL29

Organism: Oropetium thomaeum
Source: MapMan bin assignment (PLAZA 5.0)

Genes assigned to this bin (1):
- Ot_Chr1_g04249

Identifier: 17.7.2.1.25
Parent bin: Protein biosynthesis > organelle machinery > plastidial ribosome > large ribosomal subunit proteome
